# Cytoskeleton organisation > plastid movement > actin filament-bundling factor (THRUMIN)

Organism: Ceratophyllum demersum
Source: MapMan bin assignment (PLAZA 5.0)

Genes assigned to this bin (2):
- CDE03G0242
- CDE04G3063

Identifier: 20.5.3
Parent bin: Cytoskeleton organisation > plastid movement
